A KEGG organism pathway
Organism: Skermanella mucosa (Prokaryotes > Bacteria > Alphaproteobacteria > Skermanella)
Genes are placed on KEGG's reference pathway by orthology. The organism may not use every step.

Interactions and regulation (reference wiring, genes placed by orthology)
* Key: -> activation, -| inhibition, => induced expression, =| repressed expression, --- binding, -+- dissociation, ..> indirect effect, -/- lost interaction, ... state change.
* JL100_001655 [pleC] -> JL100_006880 [pleD] (phosphorylation)
* JL100_001655 [pleC] -| JL100_006875 [divK]/JL100_017175 [divK] (dephosphorylation)
* JL100_006875 [divK]/JL100_017175 [divK] -| JL100_024350 [cckA]
* JL100_024350 [cckA] -> JL100_024745 [chpT] (phosphorylation)
* JL100_024745 [chpT] -> JL100_024715 [ctrA] (phosphorylation)
* JL100_024715 [ctrA] => JL100_006875 [divK]/JL100_017175 [divK]; JL100_020770 [ftsQ]; ftsZ; ftsA; ftsW; murG; JL100_008665 [ccrM]; JL100_033970 [flp]; JL100_006880 [pleD]
* dnaA => JL100_007475 [dnaB]
* lon -| JL100_008665 [ccrM]
* the complex of clpP/JL100_020870 [clpP] + clpX -| JL100_024715 [ctrA]

Genes
* lon (JL100_005800): endopeptidase La [K01338; EC 3.4.21.53]
* lon (JL100_014680): endopeptidase La [K01338; EC 3.4.21.53]
* clpP (JL100_014690): ATP-dependent Clp endopeptidase proteolytic subunit ClpP [K01358; EC 3.4.21.92]
* JL100_020870: ATP-dependent Clp protease proteolytic subunit [K01358; EC 3.4.21.92]
* dnaA (JL100_000005): chromosomal replication initiator protein DnaA [K02313]
* JL100_007475: replicative DNA helicase [K02314; EC 5.6.2.3]
* JL100_006880: PleD family two-component system response regulator [K02488; EC 2.7.7.65]
* murG (JL100_020750): undecaprenyldiphospho-muramoylpentapeptide beta-N-acetylglucosaminyltransferase [K02563; EC 2.4.1.227]
* JL100_033970: Flp family type IVb pilin [K02651]
* ftsZ (JL100_020780): cell division protein FtsZ [K03531]
* clpX (JL100_014685): ATP-dependent Clp protease ATP-binding subunit ClpX [K03544]
* clpX (JL100_025245): ATP-dependent Clp protease ATP-binding subunit ClpX [K03544]
* ftsW (JL100_020745): putative lipid II flippase FtsW [K03588; EC 2.4.99.28]
* JL100_020770: FtsQ-type POTRA domain-containing protein [K03589]
* ftsA (JL100_020775): cell division protein FtsA [K03590]
* JL100_001655: PAS domain S-box protein [K07716; EC 2.7.13.3]
* JL100_006875: response regulator [K11443]
* JL100_017175: response regulator [K11443]
* rseP (JL100_014490): RIP metalloprotease RseP [K11749; EC 3.4.24.-]
* JL100_008665: site-specific DNA-methyltransferase [K13581; EC 2.1.1.72]
* JL100_024715: response regulator transcription factor [K13584]
* JL100_024350: PAS domain S-box protein [K13587; EC 2.7.13.3]
* JL100_024745: hypothetical protein [K13588]

This pathway is Cell cycle - Caulobacter - Skermanella mucosa.
KEGG pathway smuc04112
Class: Cellular Processes > Cell growth and death

Cell cycle progression of Caulobacter crescentus is implemented by an elaborate transcriptional regulatory network. During the life cycle, Caulobacter divides asymmetrically producing two distinct cell types with specialized development programs. The sessile stalked cell immediately initiates a new round of division cycle, whereas the motile swarmer cell remains in the G1 phase for a defined interval before differentiating into the stalked cell and entering into the S phase. The division process is centered around three master regulator proteins, DnaA, GcrA, and CtrA. DnaA and GcrA together drive the synthesis of proteins needed to complete DNA replication. CtrA controls the transcription of a diverse group of genes, which are required for essential morphological, metabolic, and cell cycle events.
